Organism: Elaeis guineensis
Source: MapMan bin assignment (PLAZA 5.0)

Genes assigned to this bin (3):
- p5.00_sc00062_p0035
- p5.00_sc00284_p0011
- p5.00_sc00076_p0039

MapMan bin: Chromatin organisation > post-translational histone modification > histone lysine methylation > class-I histone methyltransferase activities > PRC2 histone methylation complex > VRN/FIS/EMF core subcomplexes > component EMF2/VRN2/FIS2
Identifier: 12.3.3.2.1.1.3
Parent bin: Chromatin organisation > post-translational histone modification > histone lysine methylation > class-I histone methyltransferase activities > PRC2 histone methylation complex > VRN/FIS/EMF core subcomplexes
